Gluconeogenesis in Natronorubrum halalkaliphilum

Class: Carbohydrate biosynthesis. Proteins placed by automatic annotation (unreviewed entries).

Member: pyruvate, water dikinase (EC 2.7.9.2). Genes: ppsA (GS429_01955, A0A6B0VH92), ppsA (GS429_19295, A0A6B0VQU2)
  pyruvate + ATP + H2O = phosphoenolpyruvate + AMP + phosphate + 2 H(+) [RHEA:11364]
Member: glucose-6-phosphate isomerase (EC 5.3.1.9). Genes: pgi (GS429_15735, A0A6B0VPB6)
  alpha-D-glucose 6-phosphate = beta-D-fructose 6-phosphate [RHEA:11816]
Member: triose-phosphate isomerase (EC 5.3.1.1). Genes: tpiA (GS429_13910, A0A6B0VNQ5)
  D-glyceraldehyde 3-phosphate = dihydroxyacetone phosphate [RHEA:18585]
Member: phosphoenolpyruvate carboxykinase (ATP) (EC 4.1.1.49). Genes: GS429_16905 (A0A6B0VQD2)
  oxaloacetate + ATP = phosphoenolpyruvate + ADP + CO2 [RHEA:18617]
